RNA biosynthesis > transcriptional regulation > Homeobox  transcription factor superfamily > transcription factor (NDX)
Malus domestica, MapMan bin assignment (PLAZA 5.0)

Identifier: 15.5.3.11
Parent bin: RNA biosynthesis > transcriptional regulation > Homeobox  transcription factor superfamily

Genes assigned to this bin (1):
- MD02G1277900
